A KEGG organism pathway
Organism: Glaciecola sp. 4H-3-7+YE-5 (Prokaryotes > Bacteria > other Gammaproteobacteria > Glaciecola)
The steps and any description are KEGG's general ones. This genome's genes are matched to them by orthology.

[Reactions]
* L-Tyrosine => L-Tyrosyl-tRNA(Tyr). ATP + L-Tyrosine + tRNA(Tyr) <=> AMP + Diphosphate + L-Tyrosyl-tRNA(Tyr) (R02918, EC 6.1.1.1). Catalysed by tyrosyl-tRNA synthetase: Glaag_0591.
* L-Alanine => L-Alanyl-tRNA. ATP + L-Alanine + tRNA(Ala) <=> AMP + Diphosphate + L-Alanyl-tRNA (R03038, EC 6.1.1.7). Catalysed by alanyl-tRNA synthetase: Glaag_1313.
* L-Arginine => L-Arginyl-tRNA(Arg). ATP + L-Arginine + tRNA(Arg) <=> AMP + Diphosphate + L-Arginyl-tRNA(Arg) (R03646, EC 6.1.1.19). Catalysed by arginyl-tRNA synthetase: Glaag_3036.
* L-Asparagine => L-Asparaginyl-tRNA(Asn). ATP + L-Asparagine + tRNA(Asn) <=> AMP + Diphosphate + L-Asparaginyl-tRNA(Asn) (R03648, EC 6.1.1.22). Catalysed by asparaginyl-tRNA synthetase: Glaag_1866.
* L-Cysteine => L-Cysteinyl-tRNA(Cys). ATP + L-Cysteine + tRNA(Cys) <=> AMP + Diphosphate + L-Cysteinyl-tRNA(Cys) (R03650, EC 6.1.1.16). Catalysed by cysteinyl-tRNA synthetase: Glaag_1878.
* L-Glutamine => Glutaminyl-tRNA. ATP + L-Glutamine + tRNA(Gln) <=> AMP + Diphosphate + Glutaminyl-tRNA (R03652, EC 6.1.1.18). Catalysed by glutaminyl-tRNA synthetase: Glaag_2080.
* Glycine => Glycyl-tRNA(Gly). ATP + Glycine + tRNA(Gly) <=> AMP + Diphosphate + Glycyl-tRNA(Gly) (R03654, EC 6.1.1.14). Catalysed by glycyl-tRNA synthetase alpha chain: Glaag_0009; glycyl-tRNA synthetase beta chain: Glaag_0008.
* L-Histidine => L-Histidyl-tRNA(His). ATP + L-Histidine + tRNA(His) <=> AMP + Diphosphate + L-Histidyl-tRNA(His) (R03655, EC 6.1.1.21). Catalysed by histidyl-tRNA synthetase: Glaag_1207.
* L-Isoleucine => L-Isoleucyl-tRNA(Ile). ATP + L-Isoleucine + tRNA(Ile) <=> AMP + Diphosphate + L-Isoleucyl-tRNA(Ile) (R03656, EC 6.1.1.5). Catalysed by isoleucyl-tRNA synthetase: Glaag_1154.
* L-Leucine => L-Leucyl-tRNA. ATP + L-Leucine + tRNA(Leu) <=> AMP + Diphosphate + L-Leucyl-tRNA (R03657, EC 6.1.1.4). Catalysed by leucyl-tRNA synthetase: Glaag_2764.
* L-Lysine => L-Lysyl-tRNA. ATP + L-Lysine + tRNA(Lys) <=> AMP + Diphosphate + L-Lysyl-tRNA (R03658, EC 6.1.1.6). Catalysed by lysyl-tRNA synthetase, class II: Glaag_3034.
* L-Methionine => L-Methionyl-tRNA. ATP + L-Methionine + tRNA(Met) <=> AMP + Diphosphate + L-Methionyl-tRNA (R03659, EC 6.1.1.10). Catalysed by methionyl-tRNA synthetase: Glaag_1883.
* L-Methionyl-tRNA + 10-Formyltetrahydrofolate <=> Tetrahydrofolate + N-Formylmethionyl-tRNA (R03940, EC 2.1.2.9). Catalysed by methionyl-tRNA formyltransferase: Glaag_0022.
* L-Phenylalanine => L-Phenylalanyl-tRNA(Phe). ATP + L-Phenylalanine + tRNA(Phe) <=> AMP + Diphosphate + L-Phenylalanyl-tRNA(Phe) (R03660, EC 6.1.1.20). Catalysed by phenylalanyl-tRNA synthetase alpha chain: Glaag_2547; phenylalanyl-tRNA synthetase beta chain: Glaag_2546.
* L-Proline => L-Prolyl-tRNA(Pro). ATP + L-Proline + tRNA(Pro) <=> AMP + Diphosphate + L-Prolyl-tRNA(Pro) (R03661, EC 6.1.1.15). Catalysed by prolyl-tRNA synthetase: Glaag_3126.
* L-Serine => L-Seryl-tRNA(Ser). ATP + L-Serine + tRNA(Ser) <=> AMP + Diphosphate + L-Seryl-tRNA(Ser) (R03662, EC 6.1.1.11). Catalysed by seryl-tRNA synthetase: Glaag_2506.
* L-Threonine => L-Threonyl-tRNA(Thr). ATP + L-Threonine + tRNA(Thr) <=> AMP + Diphosphate + L-Threonyl-tRNA(Thr) (R03663, EC 6.1.1.3). Catalysed by threonyl-tRNA synthetase: Glaag_2551.
* L-Tryptophan => L-Tryptophanyl-tRNA(Trp). ATP + L-Tryptophan + tRNA(Trp) <=> AMP + Diphosphate + L-Tryptophanyl-tRNA(Trp) (R03664, EC 6.1.1.2). Catalysed by tryptophanyl-tRNA synthetase: Glaag_0724, Glaag_3950.
* L-Valine => L-Valyl-tRNA(Val). ATP + L-Valine + tRNA(Val) <=> AMP + Diphosphate + L-Valyl-tRNA(Val) (R03665, EC 6.1.1.9). Catalysed by valyl-tRNA synthetase: Glaag_3546.
* L-Aspartate => L-Aspartyl-tRNA(Asp). tRNA(Asp) + L-Aspartate + ATP <=> L-Aspartyl-tRNA(Asp) + Diphosphate + AMP (R05577, EC 6.1.1.12). Catalysed by aspartyl-tRNA synthetase: Glaag_1378.
* L-Glutamate => L-Glutamyl-tRNA(Glu). tRNA(Glu) + L-Glutamate + ATP <=> L-Glutamyl-tRNA(Glu) + Diphosphate + AMP (R05578, EC 6.1.1.17). Catalysed by glutamyl-tRNA synthetase: Glaag_1407.
* L-Serine => L-Seryl-tRNA(Sec). ATP + L-Serine + tRNA(Sec) <=> AMP + Diphosphate + L-Seryl-tRNA(Sec) (R08218, EC 6.1.1.11). Catalysed by seryl-tRNA synthetase: Glaag_2506.

[Other genes on the map]
* Glaag_R0002: tRNA-Ala [K14218]
* Glaag_R0009: tRNA-Ala [K14218]
* Glaag_R0020: tRNA-Ala [K14218]
* Glaag_R0043: tRNA-Ala [K14218]
* Glaag_R0069: tRNA-Ala [K14218]
* Glaag_R0076: tRNA-Ala [K14218]
* Glaag_R0017: tRNA-Arg [K14219]
* Glaag_R0030: tRNA-Arg [K14219]
* Glaag_R0033: tRNA-Arg [K14219]
* Glaag_R0035: tRNA-Arg [K14219]
* Glaag_R0036: tRNA-Arg [K14219]
* Glaag_R0038: tRNA-Asn [K14220]
* Glaag_R0039: tRNA-Asn [K14220]
* Glaag_R0053: tRNA-Asp [K14221]
* Glaag_R0054: tRNA-Asp [K14221]
* Glaag_R0055: tRNA-Asp [K14221]
* Glaag_R0059: tRNA-Cys [K14222]
* Glaag_R0047: tRNA-Gln [K14223]
* Glaag_R0048: tRNA-Gln [K14223]
* Glaag_R0051: tRNA-Gln [K14223]
* Glaag_R0044: tRNA-Glu [K14224]
* Glaag_R0045: tRNA-Glu [K14224]
* Glaag_R0014: tRNA-Gly [K14225]
* Glaag_R0027: tRNA-Gly [K14225]
* Glaag_R0028: tRNA-Gly [K14225]
* Glaag_R0060: tRNA-Gly [K14225]
* Glaag_R0031: tRNA-His [K14226]
* Glaag_R0003: tRNA-Ile [K14227]
* Glaag_R0008: tRNA-Ile [K14227]
* Glaag_R0019: tRNA-Ile [K14227]
* Glaag_R0070: tRNA-Ile [K14227]
* Glaag_R0075: tRNA-Ile [K14227]
* Glaag_R0032: tRNA-Leu [K14228]
* Glaag_R0049: tRNA-Leu [K14228]
* Glaag_R0058: tRNA-Leu [K14228]
* Glaag_R0065: tRNA-Leu [K14228]
* Glaag_R0078: tRNA-Leu [K14228]
* Glaag_R0040: tRNA-Lys [K14229]
* Glaag_R0041: tRNA-Lys [K14229]
* Glaag_R0050: tRNA-Met [K14230]
* Glaag_R0056: tRNA-Met [K14230]
* Glaag_R0057: tRNA-Met [K14230]
* Glaag_R0064: tRNA-Met [K14230]
* Glaag_R0072: tRNA-Met [K14230]
* Glaag_R0006: tRNA-Phe [K14231]
* Glaag_R0029: tRNA-Pro [K14232]
* Glaag_R0052: tRNA-Pro [K14232]
* Glaag_R0025: tRNA-Ser [K14233]
* Glaag_R0034: tRNA-Ser [K14233]
* Glaag_R0061: tRNA-Ser [K14233]
* Glaag_R0062: tRNA-Ser [K14233]
* Glaag_R0012: tRNA-Thr [K14234]
* Glaag_R0015: tRNA-Thr [K14234]
* Glaag_R0079: tRNA-Thr [K14234]
* Glaag_R0023: tRNA-Trp [K14235]
* Glaag_R0066: tRNA-Trp [K14235]
* Glaag_R0013: tRNA-Tyr [K14236]
* Glaag_R0042: tRNA-Val [K14237]
* Glaag_R0063: tRNA-Val [K14237]

This pathway is Aminoacyl-tRNA biosynthesis - Glaciecola sp. 4H-3-7+YE-5.
KEGG pathway gag00970
Class: Genetic Information Processing > Translation
